# Nicotinate and nicotinamide metabolism - Aquella oligotrophica
KEGG pathway nba00760
Organism: Aquella oligotrophica (Prokaryotes > Bacteria > Betaproteobacteria > Aquella)
The steps and any description are KEGG's general ones. This genome's genes are matched to them by orthology.
Class: Metabolism > Metabolism of cofactors and vitamins

[NAD biosynthesis, aspartate => quinolinate => NAD (module M00115, complete in this genome)]
(1) L-Aspartate => Iminoaspartate. L-Aspartate + Oxygen <=> Iminoaspartate + Hydrogen peroxide (R00481, EC 1.4.3.16). Catalysed by L-aspartate oxidase: CUN60_08495.
(2) Iminoaspartate => Quinolinate. Quinolinate + 2 H2O + Orthophosphate <=> Iminoaspartate + Glycerone phosphate (R04292, EC 2.5.1.72). Catalysed by quinolinate synthase: CUN60_10715.
(3) Quinolinate => Nicotinate D-ribonucleotide. Nicotinate D-ribonucleotide + Diphosphate + CO2 <=> Quinolinate + 5-Phospho-alpha-D-ribose 1-diphosphate (R03348, EC 2.4.2.19). Catalysed by nicotinate-nucleotide pyrophosphorylase (carboxylating): nadC (CUN60_08890).
(4) Nicotinate D-ribonucleotide <=> Deamino-NAD+. ATP + Nicotinate D-ribonucleotide <=> Diphosphate + Deamino-NAD+ (R03005, EC 2.7.7.18). Catalysed by nicotinate-nucleotide adenylyltransferase: nadD (CUN60_03270).
(5) Deamino-NAD+ => NAD+. ATP + Deamino-NAD+ + L-Glutamine + H2O <=> AMP + Diphosphate + NAD+ + L-Glutamate (R00257, EC 6.3.5.1). Catalysed by NAD+ synthase (glutamine-hydrolysing): CUN60_01335.

[Further reactions]
- Succinate semialdehyde => Succinate. Succinate semialdehyde + NAD+ + H2O <=> Succinate + NADH + H+ (R00713, EC 1.2.1.16). Catalysed by succinate-semialdehyde dehydrogenase / glutarate-semialdehyde dehydrogenase: gabD (CUN60_06025).
- Succinate semialdehyde => Succinate. Succinate semialdehyde + NADP+ + H2O <=> Succinate + NADPH + H+ (R00714, EC 1.2.1.16, 1.2.1.79). Catalysed by succinate-semialdehyde dehydrogenase / glutarate-semialdehyde dehydrogenase: gabD.
- Nicotinate D-ribonucleotide => Nicotinate D-ribonucleoside. Nicotinate D-ribonucleotide + H2O <=> Nicotinate D-ribonucleoside + Orthophosphate (R03346, EC 3.1.3.5). Catalysed by 5'/3'-nucleotidase: surE (CUN60_10710); 5'-nucleotidase / UDP-sugar diphosphatase: CUN60_05225.
- Nicotinate D-ribonucleoside <=> Nicotinate. Nicotinate D-ribonucleoside + Orthophosphate <=> Nicotinate + alpha-D-Ribose 1-phosphate + H+ (R02295, EC 2.4.2.1). Catalysed by purine-nucleoside phosphorylase: deoD (CUN60_01505).
- Deamino-NAD+ => Nicotinate D-ribonucleotide. Deamino-NAD+ + H2O <=> AMP + Nicotinate D-ribonucleotide (R03004, EC 3.6.1.22). Catalysed by NAD+ diphosphatase: CUN60_00090.
- Nicotinamide => Nicotinate. Nicotinamide + H2O <=> Nicotinate + Ammonia (R01268, EC 3.5.1.19). Catalysed by nicotinamidase/pyrazinamidase: CUN60_02925.
- NAD+ => Nicotinamide D-ribonucleotide. NAD+ + H2O <=> AMP + Nicotinamide D-ribonucleotide (R00103, EC 3.6.1.22). Catalysed by NAD+ diphosphatase: CUN60_00090.
- Nicotinamide D-ribonucleotide <=> NAD+. ATP + Nicotinamide D-ribonucleotide <=> Diphosphate + NAD+ (R00137, EC 2.7.7.18). Catalysed by nicotinate-nucleotide adenylyltransferase: nadD.
- NAD+ => NADP+. ATP + NAD+ <=> ADP + NADP+ (R00104, EC 2.7.1.23). Catalysed by NAD+ kinase: CUN60_12375.
- Nicotinamide D-ribonucleotide => Nicotinamide-beta-riboside. Nicotinamide D-ribonucleotide + H2O <=> Nicotinamide-beta-riboside + Orthophosphate (R02323, EC 3.1.3.5). Catalysed by 5'/3'-nucleotidase: surE; 5'-nucleotidase / UDP-sugar diphosphatase: CUN60_05225.
- Nicotinamide-beta-riboside <=> Nicotinamide. Nicotinamide-beta-riboside + Orthophosphate <=> Nicotinamide + alpha-D-Ribose 1-phosphate (R02294, EC 2.4.2.1). Catalysed by purine-nucleoside phosphorylase: deoD.

[Modules complete in this genome]
- NAD biosynthesis, aspartate => quinolinate => NAD (M00115)
